tRNA modification in Entomoplasma freundtii BARC 318

Genome GCF_002804205.1 (Mycoplasmota); 22 of 67 orthologous groups present.

- DusA, tRNA-dihydrouridine synthase (COG0042; EC 1.3.1.91): EFREU_RS03630 (WP_232673616.1, 342 aa)
  (1) 5,6-dihydrouridine(20) in tRNA + NADP(+) = uridine(20) in tRNA + NADPH + H(+). (2) 5,6-dihydrouridine(20) in tRNA + NAD(+) = uridine(20) in tRNA + NADH + H(+)
- TsaB, tRNA A37 threonylcarbamoyladenosine modification protein TsaB (COG1214): EFREU_RS00880 (WP_100609152.1, 190 aa)
- TsaC, tRNA A37 threonylcarbamoyladenosine synthetase subunit TsaC/SUA5/YrdC (COG0009; EC 2.7.7.87): EFREU_RS00455 (WP_100609082.1, 172 aa)
  L-threonine + hydrogencarbonate + ATP = L-threonylcarbamoyladenylate + diphosphate + H2O
- TsaD, tRNA A37 threonylcarbamoyltransferase TsaD (COG0533; EC 2.3.1.234): EFREU_RS03250 (WP_100609711.1, 316 aa)
  L-threonylcarbamoyladenylate + adenosine(37) in tRNA = N(6)-L-threonylcarbamoyladenosine(37) in tRNA + AMP + H(+)
- TsaE, tRNA A37 threonylcarbamoyladenosine biosynthesis protein TsaE (COG0802): EFREU_RS00875 (WP_100609151.1, 144 aa)
- TrmB, tRNA G46 N7-methylase TrmB (COG0220; EC 2.1.1.33): EFREU_RS03295 (WP_100609723.1, 226 aa)
  guanosine(46) in tRNA + S-adenosyl-L-methionine = N(7)-methylguanosine(46) in tRNA + S-adenosyl-L-homocysteine
- TrmD, tRNA G37 N-methylase TrmD (COG0336; EC 2.1.1.228): EFREU_RS02030 (WP_100609377.1, 242 aa)
  guanosine(37) in tRNA + S-adenosyl-L-methionine = N(1)-methylguanosine(37) in tRNA + S-adenosyl-L-homocysteine + H(+)
- MnmA, tRNA U34 2-thiouridine synthase MnmA/TrmU, contains the PP-loop ATPase domain (COG0482; EC 2.8.1.13): EFREU_RS01930 (WP_269798735.1, 392 aa)
  S-sulfanyl-L-cysteinyl-[protein] + uridine(34) in tRNA + AH2 + ATP = 2-thiouridine(34) in tRNA + L-cysteinyl-[protein] + A + AMP + diphosphate + H(+)
- MnmE, tRNA U34 5-carboxymethylaminomethyl modifying GTPase MnmE/TrmE (COG0486): EFREU_RS00095 (WP_100609012.1, 453 aa)
- MnmG, tRNA U34 5-carboxymethylaminomethyl modifying enzyme MnmG/GidA (COG0445): EFREU_RS00240 (WP_100609041.1, 626 aa)
- SpoU, tRNA G18 (ribose-2'-O)-methylase SpoU (COG0566; EC 2.1.1.34): EFREU_RS02635 (WP_100609820.1, 253 aa), EFREU_RS03565 (WP_100609778.1, 244 aa)
  guanosine(18) in tRNA + S-adenosyl-L-methionine = 2'-O-methylguanosine(18) in tRNA + S-adenosyl-L-homocysteine + H(+)
- TadA, tRNA(Arg) A34 adenosine deaminase TadA (COG0590; EC 3.5.4.33): EFREU_RS03685 (WP_100609798.1, 151 aa)
  adenosine(34) in tRNA + H2O + H(+) = inosine(34) in tRNA + NH4(+)
- RluF, tRNA(Tyr)-35 pseudouridylate synthase RluF (COG1187): EFREU_RS02700 (WP_100609561.1, 249 aa)
- TilS, tRNA(Ile)-lysidine synthase TilS/MesJ or tRNA-C32 2-thiocytidine synthase TtcA (COG0037; EC 6.3.4.19;EC 2.8.1.-): EFREU_RS03655 (WP_100609792.1, 417 aa)
  cytidine(34) in tRNA(Ile2) + L-lysine + ATP = lysidine(34) in tRNA(Ile2) + AMP + diphosphate + H(+)
- Trm4, tRNA-C34 or C48 C5-methylase Trm4/Trm9 (COG0144; EC:2.1.1.229;EC 2.1.1.-): EFREU_RS01255 (WP_100609220.1, 437 aa)
  5-(carboxymethyl)uridine(34) in tRNA + S-adenosyl-L-methionine = 5-(2-methoxy-2-oxoethyl)uridine(34) in tRNA + S-adenosyl-L-homocysteine
- Dcm, tRNA-C38 C5-methylase DNMT2/TRDMT1 (COG0270; EC 2.1.1.204): EFREU_RS01445 (WP_100609256.1, 444 aa)
  cytidine(38) in tRNA + S-adenosyl-L-methionine = 5-methylcytidine(38) in tRNA + S-adenosyl-L-homocysteine + H(+)
- TapT, tRNA-U47 aminocarboxypropyltransferase TapT (COG1187; EC:2.5.1.25): EFREU_RS02700 (WP_100609561.1, 249 aa)
  a uridine in tRNA + S-adenosyl-L-methionine = a 3-[(3S)-3-amino-3-carboxypropyl]uridine in tRNA + S-methyl-5'-thioadenosine + H(+)
- TrmK, tRNA-A22 N1-methylase (COG2384; EC 2.1.1.217): EFREU_RS01830 (WP_100609331.1, 225 aa)
  adenosine(22) in tRNA + S-adenosyl-L-methionine = N(1)-methyladenosine(22) in tRNA + S-adenosyl-L-homocysteine + H(+)
- TrmL, tRNA(Leu) C34 or U34 (ribose-2'-O)-methylase TrmL, contains SPOUT domain (COG0219; EC 2.1.1.207): EFREU_RS02270 (WP_100609460.1, 177 aa)
  (1) cytidine(34) in tRNA + S-adenosyl-L-methionine = 2'-O-methylcytidine(34) in tRNA + S-adenosyl-L-homocysteine + H(+). (2) 5-carboxymethylaminomethyluridine(34) in tRNA(Leu) + S-adenosyl-L-methionine = 5-carboxymethylaminomethyl-2'-O-methyluridine(34) in tRNA(Leu) + S-adenosyl-L-homocysteine + H(+)
- TrmN6, tRNA1(Val) A37 N6-methylase TrmN6 (COG4123; EC 2.1.1.223): EFREU_RS03660 (WP_100609793.1, 239 aa)
  adenosine(37) in tRNA1(Val) + S-adenosyl-L-methionine = N(6)-methyladenosine(37) in tRNA1(Val) + S-adenosyl-L-homocysteine + H(+)
- TruA, tRNA-U38,U39,U40 pseudouridine synthase TruA (COG0101; EC 5.4.99.12): EFREU_RS02965 (WP_100609645.1, 258 aa)
  uridine(38/39/40) in tRNA = pseudouridine(38/39/40) in tRNA
- TruB, tRNA-U55 pseudouridine synthase TruB (COG0130; EC 5.4.99.25): EFREU_RS02330 (WP_198507952.1, 292 aa)
  uridine(55) in tRNA = pseudouridine(55) in tRNA
Not found in this genome: MiaA (COG0324), MiaB (COG0621), MiaE (COG4445), TcdA (COG1179), Bud32 (COG3642), Pcc1 (COG2892), Trm11 (COG1041), MnmC (COG4121), PcnB (COG0617), QueA (COG0809), QueC (COG0603), QueD (COG0720), QueE (COG0602), QueFC (COG0780), QueG (COG1600), CCA1 (COG1746), Cgi121 (COG1617), Gcd14 (COG2519), Pus10 (COG1258), SEN2 (COG1676), SelU (COG2603), Tan1 (COG1818), Tgt (COG0343), Thg1 (COG4021), TiaS (COG1571), TmcA (COG1444), TmcAL (COG1323), Trl1 (COG5324), Trm5 (COG2520), Trm7 (COG0293), TrmA (COG2265), TrmFO (COG1206), TrmJ (COG0565), CmoB (COG0500), CmoM (COG2227), TrmO (COG1720), TrmR (COG4122), TrmY (COG1901), Trm1 (COG1867), Trm10 (COG2419), Trm14 (COG0116), TruD (COG0585), Tyw1 (COG0731), Tyw3 (COG1590),  (COG2117)
